MapMan bin: Coenzyme metabolism > chlorophyll metabolism > chlorophyll biosynthesis > chlorophyllide a oxygenase (CAO)
Species: Lonicera japonica
Database: MapMan bin assignment (PLAZA 5.0)
Identifier: 7.13.1.6
Parent bin: Coenzyme metabolism > chlorophyll metabolism > chlorophyll biosynthesis

Genes assigned to this bin (2):
- Lj4A628G54
- Lj7A342T52
